microRNA family: miR-1249 (seed CGCCCUU)
Species: Rattus norvegicus
Database: TargetScanHuman 8.0
Description: Members: rno-miR-1249 ACGCCCUUCCCCCCCUUCUUCA
Method: default predictions from seed matches in 3' UTRs; a lower score predicts stronger repression; sites lie in this species' sequence aligned to the human 3' UTR, and genes are matched by the human symbol

Cumulative weighted context++ score -0.4 or lower (3):
Osbp2, Smpd3, Spocd1

Score from -0.4 to -0.2 (1):
- Hoxb8 (homeo box B8)

Score weaker than -0.2, or not scored (2):
- Hoxa13 (homeo box A13)
- Nrarp (Notch-regulated ankyrin repeat protein)
